Terpenoid backbone biosynthesis - Mycobacterium kiyosense
KEGG pathway mky00900
Organism: Mycobacterium kiyosense (Prokaryotes > Bacteria > Actinomycetota > Mycobacterium)
Genes are placed on KEGG's reference pathway by orthology. The organism may not use every step.
Only part of this genome's gene assignments is listed here.
Class: Metabolism > Metabolism of terpenoids and polyketides

C10-C20 isoprenoid biosynthesis, bacteria (module M00364, complete in this genome)
1. Dimethylallyl diphosphate + Isopentenyl diphosphate => Geranyl diphosphate. Dimethylallyl diphosphate + Isopentenyl diphosphate <=> Diphosphate + Geranyl diphosphate (R01658, EC 2.5.1.1). Catalysed by geranylgeranyl diphosphate synthase, type I: IWGMT90018_18050, idsA2 (IWGMT90018_25160); geranylgeranyl diphosphate synthase, type II: IWGMT90018_38900.
2. Geranyl diphosphate + Isopentenyl diphosphate => trans,trans-Farnesyl diphosphate. Geranyl diphosphate + Isopentenyl diphosphate <=> Diphosphate + trans,trans-Farnesyl diphosphate (R02003, EC 2.5.1.10). Catalysed by geranylgeranyl diphosphate synthase, type I: IWGMT90018_18050, idsA2; geranylgeranyl diphosphate synthase, type II: IWGMT90018_38900.
3. trans,trans-Farnesyl diphosphate + Isopentenyl diphosphate => Geranylgeranyl diphosphate. trans,trans-Farnesyl diphosphate + Isopentenyl diphosphate <=> Diphosphate + Geranylgeranyl diphosphate (R02061, EC 2.5.1.29). Catalysed by geranylgeranyl diphosphate synthase, type I: IWGMT90018_18050, idsA2; geranylgeranyl diphosphate synthase, type II: IWGMT90018_38900.

C5 isoprenoid biosynthesis, non-mevalonate pathway (module M00096, partly present)
1. D-Glyceraldehyde 3-phosphate + Pyruvate <=> 1-Deoxy-D-xylulose 5-phosphate. Pyruvate + D-Glyceraldehyde 3-phosphate <=> 1-Deoxy-D-xylulose 5-phosphate + CO2 (R05636, EC 2.2.1.7). Catalysed by 1-deoxy-D-xylulose-5-phosphate synthase: dxs (IWGMT90018_38070).
2. 1-Deoxy-D-xylulose 5-phosphate => 2-C-Methyl-D-erythritol 4-phosphate. 2-C-Methyl-D-erythritol 4-phosphate + NADP+ <=> 1-Deoxy-D-xylulose 5-phosphate + NADPH + H+ (R05688, EC 1.1.1.267). Catalysed by 1-deoxy-D-xylulose-5-phosphate reductoisomerase: dxr (IWGMT90018_39810).
3. 2-C-Methyl-D-erythritol 4-phosphate => 4-(Cytidine 5'-diphospho)-2-C-methyl-D-erythritol. Reaction R05633.
4. 4-(Cytidine 5'-diphospho)-2-C-methyl-D-erythritol => 2-Phospho-4-(cytidine 5'-diphospho)-2-C-methyl-D-erythritol. 4-(Cytidine 5'-diphospho)-2-C-methyl-D-erythritol + ATP <=> 2-Phospho-4-(cytidine 5'-diphospho)-2-C-methyl-D-erythritol + ADP (R05634, EC 2.7.1.148). Catalysed by 4-diphosphocytidyl-2-C-methyl-D-erythritol kinase: ispE (IWGMT90018_51480).
5. 2-Phospho-4-(cytidine 5'-diphospho)-2-C-methyl-D-erythritol => 2-C-Methyl-D-erythritol 2,4-cyclodiphosphate. 2-Phospho-4-(cytidine 5'-diphospho)-2-C-methyl-D-erythritol <=> 2-C-Methyl-D-erythritol 2,4-cyclodiphosphate + CMP (R05637, EC 4.6.1.12). Catalysed by 2-C-methyl-D-erythritol 2,4-cyclodiphosphate synthase: ispF (IWGMT90018_57770).
6. 2-C-Methyl-D-erythritol 2,4-cyclodiphosphate => 1-Hydroxy-2-methyl-2-butenyl 4-diphosphate. 2-C-Methyl-D-erythritol 2,4-cyclodiphosphate + 2 Reduced ferredoxin <=> 1-Hydroxy-2-methyl-2-butenyl 4-diphosphate + H2O + 2 Oxidized ferredoxin (R08689, EC 1.17.7.1). Catalysed by (E)-4-hydroxy-3-methylbut-2-enyl-diphosphate synthase: ispG (IWGMT90018_39790). Alternatively: 1-Hydroxy-2-methyl-2-butenyl 4-diphosphate + H2O + Oxidized flavodoxin <=> 2-C-Methyl-D-erythritol 2,4-cyclodiphosphate + Reduced flavodoxin (R10859, EC 1.17.7.3). Catalysed by (E)-4-hydroxy-3-methylbut-2-enyl-diphosphate synthase: ispG.
7. 1-Hydroxy-2-methyl-2-butenyl 4-diphosphate => Isopentenyl diphosphate. 1-Hydroxy-2-methyl-2-butenyl 4-diphosphate + 2 Reduced ferredoxin + 2 H+ <=> Isopentenyl diphosphate + 2 Oxidized ferredoxin + H2O (R05884, EC 1.17.7.4). Catalysed by 4-hydroxy-3-methylbut-2-en-1-yl diphosphate reductase: ispH1 (IWGMT90018_50140).
8. Isopentenyl diphosphate <=> Dimethylallyl diphosphate (R01123, EC 5.3.3.2). Catalysed by isopentenyl-diphosphate Delta-isomerase: fni (IWGMT90018_17950).

Further reactions
Acetyl-CoA <=> Acetoacetyl-CoA. 2 Acetyl-CoA <=> CoA + Acetoacetyl-CoA (R00238, EC 2.3.1.9). Catalysed by acetyl-CoA C-acetyltransferase: fadA2 (IWGMT90018_05220), IWGMT90018_09360, IWGMT90018_29860, IWGMT90018_41950, IWGMT90018_42220, fadA4 (IWGMT90018_42520), atoB_1 (IWGMT90018_43630), IWGMT90018_47330, IWGMT90018_47350, fadA3 (IWGMT90018_50610), IWGMT90018_52410, atoB_2 (IWGMT90018_52900), IWGMT90018_53020, fadA (IWGMT90018_53640), ltp3 (IWGMT90018_56820), IWGMT90018_57190, fadA6 (IWGMT90018_57320).
Acetoacetyl-CoA + Acetyl-CoA => (S)-3-Hydroxy-3-methylglutaryl-CoA. (S)-3-Hydroxy-3-methylglutaryl-CoA + CoA <=> Acetyl-CoA + H2O + Acetoacetyl-CoA (R01978, EC 2.3.3.10). Catalysed by hydroxymethylglutaryl-CoA synthase: IWGMT90018_47340.
trans-Anhydromevalonate 5-phosphate => Isopentenyl phosphate. trans-Anhydromevalonate 5-phosphate <=> Isopentenyl phosphate + CO2 (R12895, EC 4.1.1.126). Catalysed by flavin prenyltransferase: IWGMT90018_31140.
Geranyl diphosphate + Isopentenyl diphosphate => 2-cis,6-trans-Farnesyl diphosphate. Geranyl diphosphate + Isopentenyl diphosphate <=> 2-cis,6-trans-Farnesyl diphosphate + Diphosphate (R08528, EC 2.5.1.68). Catalysed by short-chain Z-isoprenyl diphosphate synthase: IWGMT90018_50470.
2-cis,6-trans-Farnesyl diphosphate => trans,octacis-Decaprenyl diphosphate. 2-cis,6-trans-Farnesyl diphosphate + 7 Isopentenyl diphosphate <=> trans,octacis-Decaprenyl diphosphate + 7 Diphosphate (R09244, EC 2.5.1.86). Catalysed by trans,polycis-decaprenyl diphosphate synthase: uppS (IWGMT90018_21290).
1-Hydroxy-2-methyl-2-butenyl 4-diphosphate => Dimethylallyl diphosphate. Dimethylallyl diphosphate + 2 Oxidized ferredoxin + H2O <=> 1-Hydroxy-2-methyl-2-butenyl 4-diphosphate + 2 Reduced ferredoxin + 2 H+ (R08210, EC 1.17.7.4). Catalysed by 4-hydroxy-3-methylbut-2-en-1-yl diphosphate reductase: ispH1.

Modules complete in this genome
C10-C20 isoprenoid biosynthesis, bacteria (M00364)
C10-C20 isoprenoid biosynthesis, archaea (M00365)
